Organism: Thermodesulfatator autotrophicus. Proteins placed by automatic annotation (unreviewed entries).

Sub-pathway: CoA from (R)-pantothenate
Step 1 of 5: pantothenate kinase (EC 2.7.1.33). Genes: coaX (TH606_01265, A0A177E9S7)
  (R)-pantothenate + ATP = (R)-4'-phosphopantothenate + ADP + H(+) [RHEA:16373]
Step 3 of 5: phosphopantothenoylcysteine decarboxylase (EC 4.1.1.36); phosphopantothenate--cysteine ligase (CTP) (EC 6.3.2.5). Genes: coaBC (TH606_10065, A0A177E4H3)
  N-[(R)-4-phosphopantothenoyl]-L-cysteine + H(+) = (R)-4'-phosphopantetheine + CO2 [RHEA:16793]
  (R)-4'-phosphopantothenate + L-cysteine + CTP = N-[(R)-4-phosphopantothenoyl]-L-cysteine + CMP + diphosphate + H(+) [RHEA:19397]
Step 4 of 5: pantetheine-phosphate adenylyltransferase (EC 2.7.7.3). Genes: coaD (TH606_04245, A0A177E9T3)
  (R)-4'-phosphopantetheine + ATP + H(+) = 3'-dephospho-CoA + diphosphate [RHEA:19801]
Step 5 of 5: dephospho-CoA kinase (EC 2.7.1.24). Genes: coaE (TH606_00590, A0A177EB41)
  3'-dephospho-CoA + ATP = ADP + CoA + H(+) [RHEA:18245]

Pathway: coenzyme A biosynthesis (cofactor biosynthesis) in Thermodesulfatator autotrophicus.
